Coenzyme A biosynthesis in Flavobacterium defluvii

Class: Cofactor biosynthesis. Proteins placed by automatic annotation (unreviewed entries).

Sub-pathway: CoA from (R)-pantothenate
Step 1 of 5: pantothenate kinase (EC 2.7.1.33). Genes: coaX (SAMN05443663_101518, A0A1M5FKJ7)
  (R)-pantothenate + ATP = (R)-4'-phosphopantothenate + ADP + H(+) [RHEA:16373]
Step 3 of 5: phosphopantothenoylcysteine decarboxylase (EC 4.1.1.36); phosphopantothenate--cysteine ligase (CTP) (EC 6.3.2.5). Genes: coaBC (SAMN05443663_102303, A0A1M5I8L0)
  N-[(R)-4-phosphopantothenoyl]-L-cysteine + H(+) = (R)-4'-phosphopantetheine + CO2 [RHEA:16793]
  (R)-4'-phosphopantothenate + L-cysteine + CTP = N-[(R)-4-phosphopantothenoyl]-L-cysteine + CMP + diphosphate + H(+) [RHEA:19397]
Step 4 of 5: pantetheine-phosphate adenylyltransferase (EC 2.7.7.3). Genes: coaD (SAMN05443663_102226, A0A1M5I253)
  (R)-4'-phosphopantetheine + ATP + H(+) = 3'-dephospho-CoA + diphosphate [RHEA:19801]
Step 5 of 5: dephospho-CoA kinase (EC 2.7.1.24). Genes: coaE (SAMN05443663_102308, A0A1M5I8K5)
  3'-dephospho-CoA + ATP = ADP + CoA + H(+) [RHEA:18245]
